Organism: Caballeronia calidae. Proteins placed by automatic annotation (unreviewed entries).

Sub-pathway: D-glycero-alpha-D-manno-heptose 7-phosphate and D-glycero-beta-D-manno-heptose 7-phosphate from sedoheptulose 7-phosphate
Step 1 of 1: D-sedoheptulose-7-phosphate isomerase (EC 5.3.1.28). Genes: gmhA (AWB78_00233, A0A157Z9L9), gmhA (AWB78_04228, A0A158CPX8)
  2 D-sedoheptulose 7-phosphate = D-glycero-alpha-D-manno-heptose 7-phosphate + D-glycero-beta-D-manno-heptose 7-phosphate [RHEA:27489]

Pathway: D-glycero-D-manno-heptose 7-phosphate biosynthesis (carbohydrate biosynthesis) in Caballeronia calidae.
